One subsystem of EMBL GEMs Alteribacillus bidgolensis P4B CCM 7963 CECT 7998 DSM 25260 IBRC M 10614 KCTC 13821, a genome-scale metabolic model of Alteribacillus bidgolensis P4B CCM 7963 CECT 7998 DSM 25260 IBRC M 10614 KCTC 13821: 6 reactions and 3 genes.
The model file names no subsystems; reactions are grouped by the subsystem or pathway that their identifiers have in BiGG, VMH, KEGG or MetaCyc, so a group may be only a fragment of its pathway.

1. Allantoinase, EC 3.5.2.5
   Allantoin + H2O => Allantoate + H+  (cytosol)
   Genes: WP_091587016.1 or WP_091587018.1

2. Nitrate reductase (Menaquinol-8) (periplasm), EC 1.7.99.4
   Menaquinol 8 [cytosol] + Nitrate [periplasm] => Menaquinone 8 [cytosol] + H2O [periplasm] + Nitrite [periplasm]

3. Nitrite Reductase (Ubiquinole-8, periplasm)
   3 Ubiquinol-8 [cytosol] + 2 H+ [periplasm] + Nitrite [periplasm] => 3 Ubiquinone-8 [cytosol] + 2 H2O [periplasm] + Ammonium [periplasm]

4. Nitric oxide dioxygenase, EC 1.14.12.17
   NADH + 2 Nitric oxide + 2 O2 => H+ + NAD+ + 2 Nitrate  (cytosol)
   Genes: WP_091586786.1

5. Nitric oxide dioxygenase, EC 1.14.12.17
   NADPH + 2 Nitric oxide + 2 O2 => H+ + NADP+ + 2 Nitrate  (cytosol)
   Genes: WP_091586786.1

6. Oxamate transcarbamoylase, EC 2.1.3.5
   Oxalureate + Phosphate => Carbamoyl phosphate + Oxamate  (cytosol)

Genes: WP_091587016.1, WP_091587018.1, WP_091586786.1

Subsystem: Nitrogen metabolism